Regulon: Phvul.006G147800 targets
Species: Phaseolus vulgaris
Database: PlantRegMap
Method: promoter motif matches that lie in conserved elements or pass the FunTFBS conservation filter

Targets with a functional binding site (FunTFBS) (36):
Phvul.001G090000, Phvul.001G090100, Phvul.001G107800, Phvul.001G192900, Phvul.002G008600, Phvul.002G076900, Phvul.002G297100, Phvul.003G030700, Phvul.003G139500, Phvul.003G155500, Phvul.003G177700, Phvul.003G213100, Phvul.003G264600, Phvul.003G290400, Phvul.004G088600, Phvul.004G122200, Phvul.005G139300, Phvul.005G146000, Phvul.006G068900, Phvul.006G146200, Phvul.006G178800, Phvul.007G050800, Phvul.007G126100, Phvul.007G161100, Phvul.007G168200,
Phvul.007G230300, Phvul.008G126800, Phvul.008G135300, Phvul.008G191000, Phvul.009G148600, Phvul.009G227000, Phvul.011G012700, Phvul.011G026700, Phvul.011G064200, Phvul.011G123800, Phvul.011G168400

Targets with a motif in a conserved element (84):
Phvul.001G030800, Phvul.001G052300, Phvul.001G060600, Phvul.001G103700, Phvul.001G106900, Phvul.001G129200, Phvul.001G215100, Phvul.001G228500, Phvul.001G247300, Phvul.002G004100, Phvul.002G032400, Phvul.002G042800, Phvul.002G052800, Phvul.002G056100, Phvul.002G075600, Phvul.002G092100, Phvul.002G103400, Phvul.002G126400, Phvul.002G173600, Phvul.002G185400, Phvul.002G190800, Phvul.002G275000, Phvul.002G285800, Phvul.002G293800, Phvul.002G321800,
Phvul.002G326500, Phvul.003G130700, Phvul.003G143800, Phvul.003G192000, Phvul.003G195000, Phvul.003G232000, Phvul.003G240900, Phvul.003G256500, Phvul.003G257100, Phvul.003G265000, Phvul.003G265100, Phvul.004G045300, Phvul.004G068800, Phvul.004G069600, Phvul.004G131400, Phvul.004G148800, Phvul.004G152600, Phvul.005G008800, Phvul.005G057700, Phvul.005G127200, Phvul.005G135600, Phvul.005G155900, Phvul.006G077100, Phvul.006G084000, Phvul.006G103500,
Phvul.006G177900, Phvul.007G092000, Phvul.007G105500, Phvul.007G149900, Phvul.007G167500, Phvul.008G025100, Phvul.008G060500, Phvul.008G087900, Phvul.008G100100, Phvul.008G160700, Phvul.008G255700, Phvul.008G286400, Phvul.009G033400, Phvul.009G091100, Phvul.009G122600, Phvul.009G132300, Phvul.009G162500, Phvul.009G194200, Phvul.009G208000, Phvul.010G013300, Phvul.010G018900, Phvul.010G021300, Phvul.010G043100, Phvul.010G090300, Phvul.010G113300,
Phvul.011G014500, Phvul.011G015500, Phvul.011G019800, Phvul.011G035100, Phvul.011G086600, Phvul.011G116600, Phvul.011G120600, Phvul.011G121000, Phvul.011G186900
